Fatty acid biosynthesis in Liquorilactobacillus vini DSM 20605

Class: Lipid metabolism. Proteins placed by automatic annotation (unreviewed entries).

Member: beta-ketoacyl-[acyl-carrier-protein] synthase III (EC 2.3.1.180). Genes: fabH (FD21_GL002082, A0A0R2C2S1), fabH (FD21_GL000604, A0A0R2CBY2)
  malonyl-[ACP] + acetyl-CoA + H(+) = 3-oxobutanoyl-[ACP] + CO2 + CoA [RHEA:12080]
Member: 3-oxoacyl-[acyl-carrier-protein] reductase (EC 1.1.1.100). Genes: FD21_GL000607 (A0A0R2CAX1)
  a (3R)-hydroxyacyl-[ACP] + NADP(+) = a 3-oxoacyl-[ACP] + NADPH + H(+) [RHEA:17397]
Member: beta-ketoacyl-[acyl-carrier-protein] synthase I (EC 2.3.1.41); beta-ketoacyl-[acyl-carrier-protein] synthase II (EC 2.3.1.179). Genes: FD21_GL000608 (A0A0R2CK28)
  a fatty acyl-[ACP] + malonyl-[ACP] + H(+) = a 3-oxoacyl-[ACP] + holo-[ACP] + CO2 [RHEA:22836]
  (9Z)-hexadecenoyl-[ACP] + malonyl-[ACP] + H(+) = 3-oxo-(11Z)-octadecenoyl-[ACP] + holo-[ACP] + CO2 [RHEA:55040]
Other members. Genes: FD21_GL001946 (A0A0R2C9W0), FD21_GL000609 (A0A0R2CC02), acpP (FD21_GL002108, A0A0R2CGT8), acpP (FD21_GL000605, A0A0R2CL48)
